Pathway: Ubiquinone and other terpenoid-quinone biosynthesis - Melittangium boletus
KEGG pathway mbd00130
Organism: Melittangium boletus (Prokaryotes > Bacteria > Myxococcota > Melittangium)
Projected from a reference pathway through KEGG orthologs, so not all of it need apply to this organism.
Only part of this genome's gene assignments is listed here.
Class: Metabolism > Metabolism of cofactors and vitamins

[Menaquinone biosynthesis, chorismate (+ polyprenyl-PP) => menaquinol (module M00116, partly present)]
(1) Chorismate <=> Isochorismate (R01717, EC 5.4.4.2). Catalysed by isochorismate synthase: MEBOL_000926; menaquinone-specific isochorismate synthase: MEBOL_006857.
(2) Isochorismate => 2-Succinyl-5-enolpyruvyl-6-hydroxy-3-cyclohexene-1-carboxylate. Isochorismate + 2-Oxoglutarate <=> 2-Succinyl-5-enolpyruvyl-6-hydroxy-3-cyclohexene-1-carboxylate + CO2 (R08165, EC 2.2.1.9). Catalysed by 2-succinyl-5-enolpyruvyl-6-hydroxy-3-cyclohexene-1-carboxylate synthase: MEBOL_006858.
(3) 2-Succinyl-5-enolpyruvyl-6-hydroxy-3-cyclohexene-1-carboxylate => (1R,6R)-6-Hydroxy-2-succinylcyclohexa-2,4-diene-1-carboxylate. 2-Succinyl-5-enolpyruvyl-6-hydroxy-3-cyclohexene-1-carboxylate <=> (1R,6R)-6-Hydroxy-2-succinylcyclohexa-2,4-diene-1-carboxylate + Pyruvate (R08166, EC 4.2.99.20). Catalysed by 2-succinyl-6-hydroxy-2,4-cyclohexadiene-1-carboxylate synthase: MEBOL_006859.
(4) (1R,6R)-6-Hydroxy-2-succinylcyclohexa-2,4-diene-1-carboxylate => 2-Succinylbenzoate. 2-Succinylbenzoate + H2O <=> (1R,6R)-6-Hydroxy-2-succinylcyclohexa-2,4-diene-1-carboxylate (R04031, EC 4.2.1.113). Catalysed by o-succinylbenzoate synthase: MEBOL_006861.
(5) 2-Succinylbenzoate => 2-Succinylbenzoyl-CoA. ATP + 2-Succinylbenzoate + CoA <=> AMP + Diphosphate + 2-Succinylbenzoyl-CoA (R04030, EC 6.2.1.26). Catalysed by o-succinylbenzoate---CoA ligase: MEBOL_006862.
(6) 2-Succinylbenzoyl-CoA <=> 1,4-Dihydroxy-2-naphthoyl-CoA. 2-Succinylbenzoyl-CoA <=> 1,4-Dihydroxy-2-naphthoyl-CoA + H2O (R07263, EC 4.1.3.36). Catalysed by naphthoate synthase: MEBOL_006676.
(7) 1,4-Dihydroxy-2-naphthoyl-CoA => 1,4-Dihydroxy-2-naphthoate. Reaction R07262.
(8) 1,4-Dihydroxy-2-naphthoate + all-trans-Polyprenyl diphosphate => Demethylmenaquinol. all-trans-Polyprenyl diphosphate + 1,4-Dihydroxy-2-naphthoate <=> Demethylmenaquinol + Diphosphate + CO2 (R10757, EC 2.5.1.74). Catalysed by 1,4-dihydroxy-2-naphthoate polyprenyltransferase: MEBOL_005167, MEBOL_006860.
(9) Demethylmenaquinol => Menaquinol. Demethylmenaquinol + S-Adenosyl-L-methionine <=> Menaquinol + S-Adenosyl-L-homocysteine (R09736, EC 2.1.1.163). Catalysed by demethylmenaquinone methyltransferase / 2-methoxy-6-polyprenyl-1,4-benzoquinol methylase: MEBOL_006856.

[Further reactions]
- Phytyl diphosphate + Homogentisate => 2-Methyl-6-phytylquinol. Phytyl diphosphate + Homogentisate <=> 2-Methyl-6-phytylquinol + Diphosphate + CO2 (R07500, EC 2.5.1.115). Catalysed by homogentisate phytyltransferase / homogentisate geranylgeranyltransferase: MEBOL_007651.
- Geranylgeranyl diphosphate + Homogentisate => 6-Geranylgeranyl-2-methylbenzene-1,4-diol. Geranylgeranyl diphosphate + Homogentisate <=> Diphosphate + 6-Geranylgeranyl-2-methylbenzene-1,4-diol + CO2 (R10708, EC 2.5.1.116). Catalysed by homogentisate phytyltransferase / homogentisate geranylgeranyltransferase: MEBOL_007651.
- 2-Methoxy-6-all-trans-polyprenyl-1,4-benzoquinol => 5-Methoxy-2-methyl-3-(all-trans-polyprenyl)benzene-1,4-diol. S-Adenosyl-L-methionine + 2-Methoxy-6-all-trans-polyprenyl-1,4-benzoquinol <=> S-Adenosyl-L-homocysteine + 5-Methoxy-2-methyl-3-(all-trans-polyprenyl)benzene-1,4-diol (R09737, EC 2.1.1.201). Catalysed by demethylmenaquinone methyltransferase / 2-methoxy-6-polyprenyl-1,4-benzoquinol methylase: MEBOL_006856.
- 4-Hydroxy-3-polyprenylbenzoate => 2-Polyprenylphenol. 2-Polyprenylphenol + CO2 <=> 4-Hydroxy-3-polyprenylbenzoate (R04985, EC 4.1.1.98). Catalysed by flavin prenyltransferase: MEBOL_002468.
- Phylloquinone => Phylloquinol. Phylloquinone + NADH + H+ <=> Phylloquinol + NAD+ (R03816, EC 1.6.5.2). Catalysed by NAD(P)H dehydrogenase (quinone): MEBOL_003870; NAD(P)H dehydrogenase (quinone): MEBOL_003143, MEBOL_007100.
- Menaquinone => Menaquinol. Menaquinone + H+ + NADH <=> Menaquinol + NAD+ (R02964, EC 1.6.5.2). Catalysed by NAD(P)H dehydrogenase (quinone): MEBOL_003870; NAD(P)H dehydrogenase (quinone): MEBOL_003143, MEBOL_007100.
- 3-(4-Hydroxyphenyl)pyruvate => Homogentisate. 3-(4-Hydroxyphenyl)pyruvate + Oxygen <=> Homogentisate + CO2 (R02521, EC 1.13.11.27). Catalysed by 4-hydroxyphenylpyruvate dioxygenase: MEBOL_001997.
- 2-Polyprenyl-6-methoxy-1,4-benzoquinone + S-Adenosyl-L-methionine <=> 2-Polyprenyl-3-methyl-6-methoxy-1,4-benzoquinone + S-Adenosyl-L-homocysteine (R08774). Catalysed by demethylmenaquinone methyltransferase / 2-methoxy-6-polyprenyl-1,4-benzoquinol methylase: MEBOL_006856.
